L-serine biosynthesis in Flavobacterium phragmitis

Class: Amino-acid biosynthesis. Proteins placed by automatic annotation (unreviewed entries).

Sub-pathway: L-serine from 3-phospho-D-glycerate
Step 2 of 3: phosphoserine transaminase (EC 2.6.1.52). Genes: serC (SAMN05216297_102396, A0A1I1MAC8)
  O-phospho-L-serine + 2-oxoglutarate = 3-phosphooxypyruvate + L-glutamate [RHEA:14329]
  4-(phosphooxy)-L-threonine + 2-oxoglutarate = (R)-3-hydroxy-2-oxo-4-phosphooxybutanoate + L-glutamate [RHEA:16573]
Step 3 of 3: phosphoserine phosphatase (EC 3.1.3.3). Genes: SAMN05216297_10465 (A0A1I1PCE6)
  O-phospho-L-serine + H2O = L-serine + phosphate [RHEA:21208]
  O-phospho-D-serine + H2O = D-serine + phosphate [RHEA:24873]
